Pentose Phosphate Pathway (SMP0087246, PW088265)

Organism: Bos taurus
Category: Metabolite Pathway / Metabolic
Propagated by homology from SMP0000031

Description
The pentose phosphate pathway—also referred to in the literature as the phosphogluconate pathway, the hexose monophosphate shunt, or the pentose phosphate shunt—is involved in the generation of NADPH as well as pentose sugars. Of the total cytoplasmic NADPH used in biosynthetic reactions, a significant proportion of it is generated through the pentose phosphate pathway. Ribose 5-phosphate is also another essential product generated by this pathway which is employed in nucleotide synthesis. The pentose phosphate pathway is also involved in the digestive process as the products of nucleic acid catabolism can be metabolized through the pathway (pentose sugars are usually yielded in the breakdown) while the carbon backbones of dietary carbohydrates can be converted into glycolytic/gluconeogenic intermediates. The pentose phosphate pathway is interconnected to the glycolysis pathway through the shared use of three intermediates: glucose 6-phosphate, glyceraldehyde 3-phosphate, and fructose 6-phosphate. The pathway can be described as eight distinct reactions (see below) and is separated into an oxidative phase and a non-oxidative phase. Reactions 1-3 form the oxidative phase and generate NADPH and pentose 5-phosphate. Reactions 4-8 form the non-oxidative phase and converts pentose 5-phosphate into other pentose sugars such as ribose 5-phosphate, but generates no NADPH. The eight reactions are as follows: reaction 1 where glucose-6-phosphate 1-dehydrogenase converts glucose 6-phosphate into D-glucono-1,5-lactone 6-phosphate with NADPH formation; reaction 2 where 6-phosphogluconolactonase converts D-glucono-1,5-lactone 6-phosphate into 6-phospho-D-gluconate;reaction 3 where 6-phosophogluconate dehydrogenase converts 6-phospho-D-gluconate into ribulose 5-phosphate with NADPH formation; reaction 4 where ribulose-phosphate 3-epimerase converts ribulose 5-phosphate into xylulose 5-phosphate; reaction 5 where ribose-5-phosphate isomerase converts ribulose 5-phosphate into ribose 5-phosphate; reaction 6 where transketolase rearranges ribose 5-phosphate and xylulose 5-phosphate to form sedoheptulose 7-phosphate and glyceraldehyde 3-phosphate; reaction 7 where transaldolase rearranges of sedoheptulose 7-phosphate and glyceraldehyde 3-phosphate to form erythrose 4-phosphate and fructose 6-phosphate; and reaction 8 where transkelotase rearranges of xylulose 5-phosphate and erythrose 4-phosphate to form glyceraldehyde 3-phosphate and fructose-6-phosphate.

Steps
1. β-D-Glucose 6-phosphate <=> Glucose 6-phosphate; catalysed by Glucose-6-phosphate isomerase (GPI); EC 5.3.1.9; in Cytosol
2. Deoxyribose 1-phosphate + Adenosine triphosphate <=> Deoxyribose 5-phosphate + Adenosine diphosphate; catalysed by Ribokinase (RBKS); EC 2.7.1.15; in Cytosol
3. Ribose 1-phosphate <=> D-Ribose 5-phosphate; catalysed by Phosphoglucomutase-1 (PGM1); EC 5.4.2.2; in Cytosol
4. Adenosine triphosphate + D-Ribose 5-phosphate <=> Adenosine monophosphate + Phosphoribosyl pyrophosphate; catalysed by Ribose-phosphate pyrophosphokinase 3 (PRPS1); EC 2.7.6.1; in Cytosol
5. Adenosine triphosphate + D-Ribose => Adenosine diphosphate + D-Ribose 5-phosphate; catalysed by Ribokinase (RBKS); EC 2.7.1.15; in Cytosol
6. β-D-Glucose 6-phosphate + NADP => Gluconolactone + NADPH; catalysed by Glucose-6-phosphate 1-dehydrogenase (G6PD); EC 1.1.1.49; in Cytosol
7. Gluconolactone + Water => 6-Phosphogluconic acid; catalysed by 6-phosphogluconolactonase (PGLS); EC 3.1.1.31; in Cytosol
8. 6-Phosphogluconic acid + NADP => D-Ribulose 5-phosphate + Carbon dioxide + NADPH; in Cytosol
9. D-Ribulose 5-phosphate => Xylulose 5-phosphate; catalysed by Ribulose-phosphate 3-epimerase (RPE); EC 5.1.3.1; in Cytosol
10. Xylulose 5-phosphate + D-Erythrose 4-phosphate <=> D-Glyceraldehyde 3-phosphate + Fructose 6-phosphate; catalysed by Transketolase (TKT); EC 2.2.1.1; in Cytosol
11. Fructose 6-phosphate <=> Glucose 6-phosphate; catalysed by Glucose-6-phosphate isomerase (GPI); EC 5.3.1.9; in Cytosol
12. Adenosine triphosphate + Fructose 6-phosphate => Adenosine diphosphate + Fructose 1,6-bisphosphate; catalysed by 6-phosphofructokinase, liver type (PFKL); EC 2.7.1.11; in Cytosol
13. Fructose 1,6-bisphosphate <=> Dihydroxyacetone phosphate + D-Glyceraldehyde 3-phosphate; catalysed by Fructose-bisphosphate aldolase A (ALDOB); EC 4.1.2.13; in Cytosol
14. D-Glyceraldehyde 3-phosphate + Acetaldehyde <=> Deoxyribose 5-phosphate; catalysed by Deoxyribose-phosphate aldolase (DERA); EC 4.1.2.4; in Cytosol
15. Fructose 1,6-bisphosphate + Water => Phosphate + Fructose 6-phosphate; catalysed by Fructose-1,6-bisphosphatase 1 (FBP1); EC 3.1.3.11; in Cytosol
16. D-Erythrose 4-phosphate + Fructose 6-phosphate <=> D-Sedoheptulose 7-phosphate + D-Glyceraldehyde 3-phosphate; catalysed by Transaldolase (TALDO1); EC 2.2.1.2; in Cytosol
17. D-Sedoheptulose 7-phosphate + D-Glyceraldehyde 3-phosphate <=> Xylulose 5-phosphate + D-Ribose 5-phosphate; catalysed by Transketolase (TKT); EC 2.2.1.1; in Cytosol
18. D-Ribulose 5-phosphate <=> D-Ribose 5-phosphate; catalysed by Ribose-5-phosphate isomerase (RPIA); EC 5.3.1.6; in Cytosol

Linked pathways
Histidine Metabolism (SMP0000044) via Phosphoribosyl pyrophosphate; Glycolysis (SMP0000040) via Fructose 6-phosphate, D-Glyceraldehyde 3-phosphate; Pyrimidine Metabolism (SMP0000046) via Phosphoribosyl pyrophosphate; Purine Metabolism (SMP0000050) via Phosphoribosyl pyrophosphate; Phenylalanine and Tyrosine Metabolism (SMP0000008) via D-Erythrose 4-phosphate; Vitamin B6 Metabolism (SMP0000017) via D-Erythrose 4-phosphate

Proteins
Transketolase (TKT, Q6B855); Transaldolase (TALDO1, Q2TBL6); Deoxyribose-phosphate aldolase (DERA, Q3T0V9); Glucose-6-phosphate 1-dehydrogenase (G6PD, F1MMK2); 6-phosphogluconolactonase (PGLS, Q2TBQ8); Ribose-5-phosphate isomerase (RPIA, Q3T186); Ribokinase (RBKS, E1BJH7); Ribulose-phosphate 3-epimerase (RPE, A5D7P1); Glucose-6-phosphate isomerase (GPI, O46595); Ribose-phosphate pyrophosphokinase 1 (PRPS1, A5PKB5); Phosphoglucomutase-1 (PGM1, Q08DP0); ATP-dependent 6-phosphofructokinase, liver type (PFKL, A1A4J1); Fructose-1,6-bisphosphatase 1 (FBP1, Q3SZB7); Fructose-bisphosphate aldolase B (ALDOB, Q3T0S5)

Metabolites
6-Phosphogluconic acid; Acetaldehyde; Adenosine diphosphate; Adenosine monophosphate; Adenosine triphosphate; Carbon dioxide; D-Erythrose 4-phosphate; D-Glyceraldehyde 3-phosphate; D-Ribose; D-Ribose 5-phosphate; D-Ribulose 5-phosphate; D-Sedoheptulose 7-phosphate; Deoxyribose 1-phosphate; Deoxyribose 5-phosphate; Dihydroxyacetone phosphate; Fructose 1,6-bisphosphate; Fructose 6-phosphate; Gluconolactone; Glucose 6-phosphate; NADP; NADPH; Phosphate; Phosphoribosyl pyrophosphate; Ribose 1-phosphate; Water; Xylulose 5-phosphate; β-D-Glucose 6-phosphate

References
PMID 19393038